Carbohydrate metabolism > starch metabolism > degradation > maltose metabolism > cytosolic glucanotransferase (DPE2)
Glycine max, MapMan bin assignment (MapMan store resource 533)

Identifier: 3.2.3.5.1
Parent bin: Carbohydrate metabolism > starch metabolism > degradation > maltose metabolism

Genes assigned to this bin (2):
- LOC100793021 (4-alpha-glucanotransferase DPE2)
- LOC100809128 (4-alpha-glucanotransferase DPE2)
